AMP biosynthesis via de novo pathway in Acetohalobium arabaticum DSM 5501

Class: Purine metabolism. Proteins placed by automatic annotation (unreviewed entries).

Sub-pathway: AMP from IMP
Step 1 of 2: adenylosuccinate synthase (EC 6.3.4.4). Genes: purA (Acear_2323, D9QUK3)
  IMP + L-aspartate + GTP = N(6)-(1,2-dicarboxyethyl)-AMP + GDP + phosphate + 2 H(+) [RHEA:15753]
Step 2 of 2: adenylosuccinate lyase (EC 4.3.2.2). Genes: Acear_2324 (D9QUK4)
  N(6)-(1,2-dicarboxyethyl)-AMP = fumarate + AMP [RHEA:16853]
  (2S)-2-[5-amino-1-(5-phospho-beta-D-ribosyl)imidazole-4-carboxamido]succinate = 5-amino-1-(5-phospho-beta-D-ribosyl)imidazole-4-carboxamide + fumarate [RHEA:23920]
